A KEGG organism pathway
Organism: Magnetovirga frankeli (Prokaryotes > Bacteria > other Gammaproteobacteria > Magnetovirga)
Derived from the reference map by orthology, which does not show that the pathway is active here.
Only part of this genome's gene assignments is listed here.

## Reaction sequence 1
Step 1: Oxaloacetate + Acetyl-CoA <=> Citrate. Citrate + CoA <=> Acetyl-CoA + H2O + Oxaloacetate (R00351, EC 2.3.3.5). Catalysed by 2-methylcitrate synthase: prpC (D5125_15600).
Step 2: Citrate <=> Isocitrate. Citrate <=> cis-Aconitate + H2O (R01325, EC 4.2.1.3). Catalysed by aconitate hydratase 2 / 2-methylisocitrate dehydratase: acnB (D5125_01715). Then: Isocitrate <=> cis-Aconitate + H2O (R01900, EC 4.2.1.3). Catalysed by aconitate hydratase 2 / 2-methylisocitrate dehydratase: acnB. Alternatively: Citrate <=> Isocitrate (R01324, EC 4.2.1.3). Catalysed by aconitate hydratase 2 / 2-methylisocitrate dehydratase: acnB.
Step 3: Isocitrate => 2-Oxoglutarate. Isocitrate + NADP+ <=> Oxalosuccinate + NADPH + H+ (R01899, EC 1.1.1.42). Catalysed by isocitrate dehydrogenase: icd (D5125_10250). Then: Oxalosuccinate <=> 2-Oxoglutarate + CO2 (R00268, EC 1.1.1.42). Catalysed by isocitrate dehydrogenase: icd. Alternatively: Isocitrate + NADP+ <=> 2-Oxoglutarate + CO2 + NADPH + H+ (R00267, EC 1.1.1.42). Catalysed by isocitrate dehydrogenase: icd.

## Reaction sequence 2
Step 1: Pyruvate + Thiamin diphosphate => 2-(alpha-Hydroxyethyl)thiamine diphosphate. Pyruvate + Thiamin diphosphate <=> 2-(alpha-Hydroxyethyl)thiamine diphosphate + CO2 (R00014, EC 1.2.4.1). Catalysed by pyruvate dehydrogenase E1 component: aceE (D5125_07980).
Step 2: 2-(alpha-Hydroxyethyl)thiamine diphosphate + Enzyme N6-(lipoyl)lysine <=> [Dihydrolipoyllysine-residue acetyltransferase] S-acetyldihydrolipoyllysine + Thiamin diphosphate (R03270, EC 1.2.4.1). Catalysed by pyruvate dehydrogenase E1 component: aceE.
Step 3: [Dihydrolipoyllysine-residue acetyltransferase] S-acetyldihydrolipoyllysine <=> Acetyl-CoA + Enzyme N6-(dihydrolipoyl)lysine. Acetyl-CoA + Enzyme N6-(dihydrolipoyl)lysine <=> CoA + [Dihydrolipoyllysine-residue acetyltransferase] S-acetyldihydrolipoyllysine (R02569, EC 2.3.1.12). Catalysed by pyruvate dehydrogenase E2 component (dihydrolipoyllysine-residue acetyltransferase): aceF (D5125_07975).
Alternative to steps 1-3: Pyruvate => Acetyl-CoA. Pyruvate + CoA + NAD+ <=> Acetyl-CoA + CO2 + NADH + H+ (R00209, EC 1.2.1.104). Catalysed by pyruvate dehydrogenase E1 component: aceE; dihydrolipoyl dehydrogenase: D5125_00130; pyruvate dehydrogenase E2 component (dihydrolipoyllysine-residue acetyltransferase): aceF.
Step 4: Enzyme N6-(dihydrolipoyl)lysine <=> Enzyme N6-(lipoyl)lysine. Enzyme N6-(dihydrolipoyl)lysine + NAD+ <=> Enzyme N6-(lipoyl)lysine + NADH + H+ (R07618, EC 1.8.1.4). Catalysed by dihydrolipoyl dehydrogenase: D5125_00130.

## Reaction sequence 3 (genes listed for only part of it)
Step 1: Acetyl-CoA + Oxaloacetate <=> Citrate. Reaction R00351 (prpC), as in step 1 of reaction sequence 1.
Step 2: Citrate <=> Isocitrate. Reaction R01325 (acnB), as in step 2 of reaction sequence 1. Then: Reaction R01900 (acnB), as in step 2 of reaction sequence 1. Alternatively: Reaction R01324 (acnB), as in step 2 of reaction sequence 1.
Step 3: Isocitrate => 2-Oxoglutarate. Reaction R01899 (icd), as in step 3 of reaction sequence 1. Then: Reaction R00268 (icd), as in step 3 of reaction sequence 1. Alternatively: Reaction R00267 (icd), as in step 3 of reaction sequence 1.
Step 4: 2-Oxoglutarate + Enzyme N6-(lipoyl)lysine => [Dihydrolipoyllysine-residue succinyltransferase] S-succinyldihydrolipoyllysine. Reaction R00621 then R03316 or R01700.
Step 5: [Dihydrolipoyllysine-residue succinyltransferase] S-succinyldihydrolipoyllysine <=> Succinyl-CoA + Enzyme N6-(dihydrolipoyl)lysine. Succinyl-CoA + Enzyme N6-(dihydrolipoyl)lysine <=> CoA + [Dihydrolipoyllysine-residue succinyltransferase] S-succinyldihydrolipoyllysine (R02570, EC 2.3.1.61). Catalysed by 2-oxoglutarate dehydrogenase E2 component (dihydrolipoamide succinyltransferase): odhB (D5125_16370).
Step 6: Enzyme N6-(dihydrolipoyl)lysine <=> Enzyme N6-(lipoyl)lysine. Reaction R07618 (D5125_00130), as in step 4 of reaction sequence 2.
Step 7: Succinyl-CoA <=> Succinate. ATP + Succinate + CoA <=> ADP + Orthophosphate + Succinyl-CoA (R00405, EC 6.2.1.5). Catalysed by succinyl-CoA synthetase alpha subunit: sucD (D5125_06920); succinyl-CoA synthetase beta subunit: sucC (D5125_06925).
Step 8: Succinate <=> Fumarate. Quinone + Succinate <=> Hydroquinone + Fumarate (R02164, EC 1.3.5.1). Catalysed by succinate dehydrogenase flavoprotein subunit: sdhA (D5125_06260); succinate dehydrogenase cytochrome b subunit: sdhC (D5125_06270); succinate dehydrogenase membrane anchor subunit: sdhD (D5125_06265).
Step 9: Fumarate <=> (S)-Malate. Reaction R01082.
Step 10: (S)-Malate => Oxaloacetate. Reaction R00342 or R00361.

## Further reactions
Pyruvate => Oxaloacetate. ATP + Pyruvate + HCO3- <=> ADP + Orthophosphate + Oxaloacetate (R00344, EC 6.4.1.1). Catalysed by pyruvate carboxylase subunit B: oadA (D5125_08435).

The pathway described above: Citrate cycle (TCA cycle) - Magnetovirga frankeli
KEGG pathway mfra00020
Class: Metabolism > Carbohydrate metabolism

## Modules complete in this genome
Citrate cycle, first carbon oxidation, oxaloacetate => 2-oxoglutarate (M00010)
Pyruvate oxidation, pyruvate => acetyl-CoA (M00307)
